Valine, leucine, and isoleucine metabolism in Halomonas aestuarii Hb3
Subsystem of EMBL GEMs Halomonas aestuarii Hb3, a genome-scale metabolic model of Halomonas aestuarii Hb3. It holds 21 reactions and 16 genes.
The model file names no subsystems; reactions are grouped by the subsystem or pathway that their identifiers have in BiGG, VMH, KEGG or MetaCyc, so a group may be only a fragment of its pathway.

reaction | equation | compartment | EC | gene rule | PMID
3HBCOAHL: 3-hydroxyisobutyryl-CoA hydrolase | H2O + (S)-3-Hydroxyisobutyryl-CoA -> CoA + H+ + 3-Hydroxy-2-methylpropanoate | cytosol | 3.1.2.4 | - | -
HIBDkt: 3-hydroxyisobutyrate dehydrogenase | NAD+ + 3-Hydroxy-2-methylpropanoate -> H+ + NADH + (S)-Methylmalonate semialdehyde | cytosol | 1.1.1.35 | WP_071941495.1 | -
ACLS: Acetolactate synthase | H+ + 2 Pyruvate -> (S)-2-Acetolactate + CO2 | cytosol | 2.2.1.6 | WP_071944012.1 and WP_071944014.1 | -
KARA1: Ketol-acid reductoisomerase (2,3-dihydroxy-3-methylbutanoate) | (R)-2,3-Dihydroxy-3-methylbutanoate + NADP+ <-> (S)-2-Acetolactate + H+ + NADPH | cytosol | 1.1.1.86 | WP_071944016.1 | -
ACOADH2: Acyl CoA dehydrogenase  isobutyryl CoA | O2 + 2 Isobutyryl-CoA -> 2 H2O + 2 2-Methylprop-2-enoyl-CoA | cytosol | 1.3.99.2 | WP_071941497.1 | -
DHAD1: Dihydroxy-acid dehydratase (2,3-dihydroxy-3-methylbutanoate) | (R)-2,3-Dihydroxy-3-methylbutanoate -> 3-Methyl-2-oxobutanoate + H2O | cytosol | 4.2.1.9 | WP_071942322.1 or WP_071946606.1 | -
IPPS: 2-isopropylmalate synthase | 3-Methyl-2-oxobutanoate + Acetyl-CoA + H2O -> 3-Carboxy-3-hydroxy-4-methylpentanoate + CoA + H+ | cytosol | 2.3.3.13 | WP_071942043.1 | -
IPPMIb: 2-isopropylmalate hydratase | 2-Isopropylmaleate + H2O <-> 3-Carboxy-3-hydroxy-4-methylpentanoate | cytosol | 4.2.1.33 | WP_071945631.1 and WP_071945633.1 | -
VALDHr: Valine dehydrogenase | H2O + NAD+ + L-Valine <-> 3-Methyl-2-oxobutanoate + H+ + NADH + Ammonium | cytosol | 1.4.1.23, 1.4.1.9 | WP_071946282.1 | -
VALTA: Valine transaminase | 2-Oxoglutarate + L-Valine <-> 3-Methyl-2-oxobutanoate + L-Glutamate | cytosol | 2.6.1.6 | WP_071941565.1 or WP_071942567.1 | -
ILETA: Isoleucine transaminase | 2-Oxoglutarate + L-Isoleucine <-> (S)-3-Methyl-2-oxopentanoate + L-Glutamate | cytosol | 2.6.1.42 | WP_071941565.1 or WP_071942567.1 | -
LEUTA: Leucine transaminase | 2-Oxoglutarate + L-Leucine <-> 4-Methyl-2-oxopentanoate + L-Glutamate | cytosol | 2.6.1.67 | WP_071942567.1 | -
LEUTAi: Leucine transaminase (irreversible) | 4-Methyl-2-oxopentanoate + L-Glutamate -> 2-Oxoglutarate + L-Leucine | cytosol | 2.6.1.67 | WP_071941565.1 | -
LLEUDr: L leucine dehydrogenase | H2O + L-Leucine + NAD+ <-> 4-Methyl-2-oxopentanoate + H+ + NADH + Ammonium | cytosol | 1.4.1.9 | WP_071946282.1 | -
IPMD: 3-isopropylmalate dehydrogenase | 3-Carboxy-2-hydroxy-4-methylpentanoate + NAD+ -> 3-Carboxy-4-methyl-2-oxopentanoate + H+ + NADH | cytosol | 1.1.1.85 | WP_071945635.1 | -
OMCDC: 2-Oxo-4-methyl-3-carboxypentanoate decarboxylation | 3-Carboxy-4-methyl-2-oxopentanoate + H+ -> 4-Methyl-2-oxopentanoate + CO2 | cytosol | 1.1.1.85 | none (spontaneous) | -
IPPMIa: 3-isopropylmalate dehydratase | 3-Carboxy-2-hydroxy-4-methylpentanoate <-> 2-Isopropylmaleate + H2O | cytosol | 4.2.1.33 | WP_071945631.1 and WP_071945633.1 | -
THRD_L: L-threonine deaminase | L-Threonine -> 2-Oxobutanoate + Ammonium | cytosol | 4.3.1.19 | WP_071943436.1 or WP_071944800.1 | -
ACHBS: 2-aceto-2-hydroxybutanoate synthase | 2-Oxobutanoate + H+ + Pyruvate -> (S)-2-Aceto-2-hydroxybutanoate + CO2 | cytosol | 2.2.1.6 | WP_071944012.1 and WP_071944014.1 | -
KARA2: Ketol-acid reductoisomerase (2-Acetolactate) | (S)-2-Aceto-2-hydroxybutanoate + H+ + NADPH <-> (R)-2,3-Dihydroxy-3-methylpentanoate + NADP+ | cytosol | 1.1.1.86 | WP_071944016.1 | -
DHAD2: Dihydroxy-acid dehydratase (2,3-dihydroxy-3-methylpentanoate) | (R)-2,3-Dihydroxy-3-methylpentanoate -> (S)-3-Methyl-2-oxopentanoate + H2O | cytosol | 4.2.1.9 | WP_071942322.1 or WP_071946606.1 | -

Genes: WP_071944012.1, WP_071944014.1, WP_071941497.1, WP_071942322.1, WP_071946606.1, WP_071941495.1, WP_071941565.1, WP_071942567.1, WP_071945635.1, WP_071945631.1, WP_071945633.1, WP_071942043.1, WP_071944016.1, WP_071946282.1, WP_071943436.1, WP_071944800.1